# Sulfur metabolism - Kyrpidia tusciae
KEGG pathway bts00920
Organism: Kyrpidia tusciae (Prokaryotes > Bacteria > Bacilli > Kyrpidia)
Derived from the reference map by orthology, which does not show that the pathway is active here.
Class: Metabolism > Energy metabolism

Sulfur is an essential element for life and the metabolism of organic sulfur compounds plays an important role in the global sulfur cycle. Sulfur occurs in various oxidation states ranging from +6 in sulfate to -2 in sulfide (H2S). Sulfate reduction can occur in both an energy consuming assimilatory pathway and an energy producing dissimilatory pathway. The assimilatory pathway, which is found in a wide range of organisms, produces reduced sulfur compounds for the biosynthesis of S-containing amino acids and does not lead to direct excretion of sulfide. In the dissimilatory pathway, which is restricted to obligatory anaerobic bacterial and archaeal lineages, sulfate (or sulfur) is the terminal electron acceptor of the respiratory chain producing large quantities of inorganic sulfide. Both pathways start from the activation of sulfate by reaction with ATP to form adenylyl sulfate (APS). In the assimilatory pathway APS is converted to 3'-phosphoadenylyl sulfate (PAPS) and then reduced to sulfite, and sulfite is further reduced to sulfide by the assimilatory sulfite reductase. In the dissimilatory pathway APS is directly reduced to sulfite, and sulfite is further reduced to sulfide by the dissimilatory sulfite reductase. The capacity for oxidation of sulfur is quite widespread among bacteria and archaea, comprising phototrophs and chemolithoautotrophs. The SOX (sulfur-oxidation) system is a well-known sulfur oxidation pathway and is found in both photosynthetic and non-photosynthetic sulfur-oxidizing bacteria. Green sulfur bacteria and purple sulfur bacteria carry out anoxygenic photosynthesis with reduced sulfur compounds such as sulfide and elemental sulfur, as well as thiosulfate (in some species with the SOX system), as the electron donor for photoautotrophic growth. In some chemolithoautotrophic sulfur oxidizers (such as Thiobacillus denitrificans), it has been suggested that dissimilatory sulfur reduction enzymes operate in the reverse direction, forming a sulfur oxidation pathway from sulfite to APS and then to sulfate.

## Cysteine biosynthesis, serine => cysteine (module M00021, complete in this genome)
1) L-Serine => O-Acetyl-L-serine. L-Serine + Acetyl-CoA <=> O-Acetyl-L-serine + CoA (R00586, EC 2.3.1.30). Catalysed by serine O-acetyltransferase: Btus_0130.
2) O-Acetyl-L-serine + Hydrogen sulfide => L-Cysteine. O-Acetyl-L-serine + Hydrogen sulfide <=> L-Cysteine + Acetate (R00897, EC 2.5.1.47). Catalysed by cysteine synthase: Btus_1300.

## Assimilatory sulfate reduction, sulfate => H2S (module M00176, partly present)
1) Sulfate <=> Adenylyl sulfate. ATP + Sulfate <=> Diphosphate + Adenylyl sulfate (R00529, EC 2.7.7.4). Catalysed by sulfate adenylyltransferase: Btus_0195.
2) Adenylyl sulfate => 3'-Phosphoadenylyl sulfate. Reaction R00509. No gene is listed for this step.
3) 3'-Phosphoadenylyl sulfate => Sulfite. Thioredoxin + 3'-Phosphoadenylyl sulfate <=> Thioredoxin disulfide + Sulfite + Adenosine 3',5'-bisphosphate (R02021, EC 1.8.4.8). Catalysed by phosphoadenosine phosphosulfate reductase: Btus_0193.
4) Sulfite <=> Hydrogen sulfide. Hydrogen sulfide + 6 Oxidized ferredoxin + 3 H2O <=> Sulfite + 6 Reduced ferredoxin + 6 H+ (R00859, EC 1.8.7.1). Catalysed by sulfite reductase (ferredoxin): Btus_1135.

## Further reactions
  Thiosulfate => Sulfate. Thiosulfate + 5 H2O + 8 Ferricytochrome c <=> 2 Sulfate + 8 Ferrocytochrome c + 10 H+ (R10151). Catalysed by S-sulfosulfanyl-L-cysteine sulfohydrolase: Btus_2475.
  3'-Phosphoadenylyl sulfate => Adenylyl sulfate. 3'-Phosphoadenylyl sulfate + H2O <=> Adenylyl sulfate + Orthophosphate (R00508, EC 3.1.3.7). Catalysed by bifunctional oligoribonuclease and PAP phosphatase NrnA: Btus_1543.
  O-Succinyl-L-homoserine + Hydrogen sulfide => Succinate + L-Homocysteine. O-Succinyl-L-homoserine + Hydrogen sulfide <=> L-Homocysteine + Succinate (R01288, EC 2.5.1.48). Catalysed by cystathionine gamma-synthase: Btus_2084.
  Hydrogen sulfide => Polysulfide. n Hydrogen sulfide + n Quinone <=> Polysulfide + n Hydroquinone (R10152, EC 1.8.5.4). Catalysed by sulfide:quinone oxidoreductase: Btus_1674, Btus_0605.
  Thiosulfate => Sulfite. Thiosulfate + Cyanide ion <=> Sulfite + Thiocyanate (R01931, EC 2.8.1.1). Catalysed by thiosulfate/3-mercaptopyruvate sulfurtransferase: Btus_2456.
  L-Homoserine => O-Succinyl-L-homoserine. Succinyl-CoA + L-Homoserine <=> CoA + O-Succinyl-L-homoserine (R01777, EC 2.3.1.46). Catalysed by homoserine O-acetyltransferase/O-succinyltransferase: Btus_0634.
  Alkanesulfonate => Sulfite. Alkanesulfonate + Reduced FMN + Oxygen <=> Aldehyde + FMN + Sulfite + H2O (R07210, EC 1.14.14.5). Catalysed by FMN reductase: Btus_3063.
  Methanesulfonic acid => Sulfite. Methanesulfonic acid + NADH + H+ + Oxygen <=> Formaldehyde + NAD+ + Sulfite + H2O (R09513, EC 1.14.13.111). Catalysed by toluene monooxygenase system ferredoxin subunit: Btus_2067; toluene monooxygenase electron transfer component: Btus_2064.
  Methanesulfonic acid => Sulfite. Methanesulfonic acid + Reduced FMN + Oxygen <=> FMN + Sulfite + H2O + Formaldehyde (R10206, EC 1.14.14.34, 1.14.14.5). Catalysed by FMN reductase: Btus_3063.

## Other genes on the map
  Btus_2705: extracellular solute-binding protein family 3 [K15553]

## Modules complete in this genome
  Cysteine biosynthesis, serine => cysteine (M00021)
